A KEGG organism pathway
Organism: Vairimorpha necatrix (Eukaryotes > Fungi > Fungi incertae sedis > Microsporidia)
Derived from the reference map by orthology, which does not show that the pathway is active here.
Only part of this genome's gene assignments is listed here.

## Interactions and regulation (reference wiring, genes placed by orthology)
  Key: -> activation, -| inhibition, => induced expression, =| repressed expression, --- binding, -+- dissociation, ..> indirect effect, -/- lost interaction, ... state change.
  VNE69_11126 [CDC20] -> VNE69_11126 [CDC20]
  VNE69_11126 [CDC20] -| VNE69_11126 [CDC20]
  VNE69_07275 [CDC7] -> VNE69_05219 [MCM5]/VNE69_01340 [MCM7] (phosphorylation)

## Genes
  VNE69_05219: minichromosome maintenance protein 5 (MCM5) [K02209; EC 5.6.2.3]
  VNE69_01340: DNA replication licensing factor MCM7 (MCM7) [K02210; EC 5.6.2.3]
  VNE69_07275: CDC7-like protein kinase [K02214; EC 2.7.11.1]
  VNE69_11126: WD40 repeat domain-containing protein [K03363]
  VNE69_06146: PLK serine/threonine-protein kinase [K06660; EC 2.7.11.21]
  VNE69_02204: structural maintenance of chromosomes protein 2 (SMC2) [K06674]

This pathway is Cell cycle - yeast - Vairimorpha necatrix.
KEGG pathway vnx04111
Class: Cellular Processes > Cell growth and death

Mitotic cell cycle progression is accomplished through a reproducible sequence of events, DNA replication (S phase) and mitosis (M phase) separated temporally by gaps (G1 and G2 phases). G1, S, and G2 phases are collectively known as interphase. In yeast Cdc28 is the catalytic subunit of the cyclin-dependent kinase (CDK). At G1 phase Cdc28 associates with G1-cyclins Cln1 to Cln3, while B-type cyclins Clb1 to Clb6 regulate Cdc28 during S, G2, and M phases. Cln3/Cdc28 activity is required for cells to pass through 'start', the commitment point in G1. When Cln3/Cdc28 accumulates more than a certain threshold, SBF (Swi4/Swi6) and MBF (Mbp1/Swi6) are activated, promoting transcription of Cln1, Cln2, and other genes required for S-phase progression. Cln1 and Cln2 interacting with Cdc28 promote activation of B-type cyclin associated CDK, which drives DNA replication and entry into mitosis. Specifically, Cdc28 association with Clb2 and Clb1 promotes entry into mitosis. Cells suffering from DNA damage, spindle misorientation, or spindle assembly defect do not undergo the metaphase-anaphase transition for chromosome segregation and fail to exit from mitosis. The spindle assembly checkpoint activates Mad2, which in turn prevents chromosome segregation by inhibiting degradation of the securin Pds1. Moreover, Pds1 is phosphorylated and stabilized in response to DNA damage in a Chk1-dependent manner. The spindle checkpoint is also involved in the Cdc14 release from the nucleolus. Cdc14 dephosphorylates Swi5, Sic1, and Cdh1, leading to inhibition of Cdc28 and degradation of cyclin required for mitotic exit.
